Pathway: Valine, leucine and isoleucine degradation - Spiroplasma cantharicola
KEGG pathway scj00280
Organism: Spiroplasma cantharicola (Prokaryotes > Bacteria > Mycoplasmatota > Spiroplasma)
The steps and any description are KEGG's general ones. This genome's genes are matched to them by orthology.
Class: Metabolism > Amino acid metabolism

Reactions:
Enzyme N6-(dihydrolipoyl)lysine => Enzyme N6-(lipoyl)lysine. Enzyme N6-(dihydrolipoyl)lysine + NAD+ <=> Enzyme N6-(lipoyl)lysine + NADH + H+ (R07618, EC 1.8.1.4). Catalysed by dihydrolipoyl dehydrogenase: pdhD (SCANT_v1c09500).
